Path2Models BMID000000140997: D-Glutamine and D-glutamate metabolism
Organism: Accumulibacter phosphatis (strain UW-1)
7 reactions and 23 genes.
The model assigns no subsystems; reactions are grouped by the KEGG pathway of their KEGG reaction, so a group may be only a fragment of its pathway. Arrows are two-way because the pipeline did not curate directions.

1. L-Glutamine amidohydrolase, EC 1.4.1.13, 1.4.7.1, 3.5.1.2, 3.5.1.38, 4.3.3.6, 6.3.5.4, 6.3.5.5
   H2O + L-glutamine zwitterion ⇌ NH4(+) + L-glutamate  (intracellular)
   Genes: CAP2UW1_1093 or CAP2UW1_0248 or MetaCyc_GHXL_514_MONOMER or MetaCyc_GHXL_977_MONOMER or MetaCyc_GHXL_1635_MONOMER or MetaCyc_GHXL_2539_MONOMER or MetaCyc_GHXL_3775_MONOMER or MetaCyc_GHXL_3776_MONOMER or MetaCyc_GHXL_4369_MONOMER or MetaCyc_GHXL_1431_MONOMER or MetaCyc_GHXL_1433_MONOMER or MetaCyc_GHXL_4223_MONOMER or MetaCyc_GHXL_1101_MONOMER

2. L-glutamate:NAD+ oxidoreductase (deaminating), EC 1.4.1.2, 1.4.1.3, 1.4.1.4
   H2O + NAD(+) + L-glutamate ⇌ H(+) + NADH(2-) + NH4(+) + 2-oxoglutarate  (intracellular)
   Genes: CAP2UW1_1097 or CAP2UW1_4177 or CAP2UW1_4178 or MetaCyc_GHXL_1105_MONOMER

3. L-Glutamate:NADP+ oxidoreductase (deaminating), EC 1.4.1.13, 1.4.1.2, 1.4.1.3, 1.4.1.4
   H2O + NADP(+) + L-glutamate ⇌ H(+) + NH4(+) + 2-oxoglutarate + NADPH  (intracellular)
   Genes: CAP2UW1_1097 or CAP2UW1_4177 or CAP2UW1_4178 or MetaCyc_GHXL_2539_MONOMER

4. D-Glutamine amidohydrolase, EC 3.5.1.2, 3.5.1.35, 3.5.1.38
   NH4(+) + D-glutamate ⇌ D-glutamine + H2O  (intracellular)
   Genes: CAP2UW1_1093

5. glutamate racemase, EC 5.1.1.3
   L-glutamate ⇌ D-glutamate  (intracellular)
   Genes: CAP2UW1_3759 or MetaCyc_GHXL_3793_MONOMER

6. UDP-N-acetylmuramoyl-L-alanine:D-glutamate ligase(ADP-forming), EC 6.3.2.9
   H(+) + ADP + phosphate + UDP-N-acetylmuramoyl-L-alanyl-D-glutamate(4-) ⇌ UDP-N-acetylmuramoyl-L-alaninate(3-) + ATP + D-glutamate  (intracellular)
   Genes: CAP2UW1_0573 or MetaCyc_GHXL_577_MONOMER

7. UDP-N-acetylmuramate:L-alanine ligase (ADP-forming), EC 6.3.2.8
   H(+) + UDP-N-acetylmuramoyl-L-alaninate(3-) + ADP + phosphate ⇌ ATP + L-alanine zwitterion + UDP-N-acetyl-alpha-D-muramate  (intracellular)
   Genes: CAP2UW1_0570 or MetaCyc_GHXL_574_MONOMER

Genes: CAP2UW1_1097, CAP2UW1_4177, CAP2UW1_4178, MetaCyc_GHXL_1105_MONOMER, CAP2UW1_1093, CAP2UW1_0248, MetaCyc_GHXL_514_MONOMER, MetaCyc_GHXL_977_MONOMER, MetaCyc_GHXL_1635_MONOMER, MetaCyc_GHXL_2539_MONOMER, MetaCyc_GHXL_3775_MONOMER, MetaCyc_GHXL_3776_MONOMER, MetaCyc_GHXL_4369_MONOMER, MetaCyc_GHXL_1431_MONOMER, MetaCyc_GHXL_1433_MONOMER, MetaCyc_GHXL_4223_MONOMER, MetaCyc_GHXL_1101_MONOMER, CAP2UW1_0570, MetaCyc_GHXL_574_MONOMER, CAP2UW1_0573, MetaCyc_GHXL_577_MONOMER, CAP2UW1_3759, MetaCyc_GHXL_3793_MONOMER